Butanoate metabolism in unclassified Lachnospiraceae (metagenomic species pangenome msp_1428)
Subsystem of Gut microbiome atlas model msp_1428, a genome-scale metabolic model of unclassified Lachnospiraceae (metagenomic species pangenome msp_1428). It holds 6 reactions.
The model file names no subsystems; reactions are grouped by the subsystem or pathway that their identifiers have in BiGG, VMH, KEGG or MetaCyc, so a group may be only a fragment of its pathway.

reaction | equation | compartment | EC | gene rule | PMID
rxn00869: butyraldehyde:NAD+ oxidoreductase (CoA-acetylating) | NAD + CoA + Butanal → NADH + H+ + Butyryl-CoA | cytosol | 1.2.1.10, 1.2.1.57 | - | -
rxn01201: 4-Hydroxybutanoate:NAD+ oxidoreductase | NADH + H+ + 4-Oxobutanoate → NAD + 4-Hydroxybutanoate | cytosol | 1.1.1.61 | - | -
rxn03641: acetyl-CoA: 4-hydroxybutanoate CoA transferase | Acetyl-CoA + 4-Hydroxybutanoate ⇌ Acetate + 4-Hydroxybutyryl-CoA | cytosol | 2.8.3.- | - | -
rxn03642: 4-hydroxybutyryl-CoA dehydratase | 4-Hydroxybutyryl-CoA ⇌ H2O + 3-Butenoyl-CoA | cytosol | 4.2.1.120 | - | -
rxn02171: Vinylacetyl-CoA delta3-delta2-isomerase | 3-Butenoyl-CoA ⇌ Crotonyl-CoA | cytosol | 5.3.3.3 | - | -
rxn03468: 3-Butyn-1-al:NAD+ oxidoreductase | H2O + NAD + 3-Butyn-1-al → NADH + 2 H+ + 3-Butynoate | cytosol | 1.2.1.3 | - | -